Chromatin organisation > nucleosome remodeling > SWI/SNF chromatin remodeling complexes > plant-specific components > component G2481-1
Setaria viridis, MapMan bin assignment (PLAZA 5.0)

Identifier: 12.4.1.3.2
Parent bin: Chromatin organisation > nucleosome remodeling > SWI/SNF chromatin remodeling complexes > plant-specific components

Genes assigned to this bin (1):
- LOC117838529 (protein SWOLLEN 1)
